Tetrahydrofolate interconversion in Rubrivivax rivuli

Class: One-carbon metabolism. Proteins placed by automatic annotation (unreviewed entries).

Member: glycine hydroxymethyltransferase (EC 2.1.2.1). Genes: glyA (EOE66_17490, A0A437RCE5)
  (6R)-5,10-methylene-5,6,7,8-tetrahydrofolate + glycine + H2O = (6S)-5,6,7,8-tetrahydrofolate + L-serine [RHEA:15481]
Member: methylenetetrahydrofolate reductase (NADH) (EC 1.5.1.54); methylenetetrahydrofolate reductase [NAD(P)H] (EC 1.5.1.20). Genes: metF (EOE66_08055, A0A437RLJ2)
  (6S)-5-methyl-5,6,7,8-tetrahydrofolate + NAD(+) = (6R)-5,10-methylene-5,6,7,8-tetrahydrofolate + NADH + H(+) [RHEA:19821]
Member: formate--tetrahydrofolate ligase (EC 6.3.4.3). Genes: fhs (EOE66_15955, A0A437RFP7)
  (6S)-5,6,7,8-tetrahydrofolate + formate + ATP = (6R)-10-formyltetrahydrofolate + ADP + phosphate [RHEA:20221]
Member: methenyltetrahydrofolate cyclohydrolase (EC 3.5.4.9); methylenetetrahydrofolate dehydrogenase (NADP(+)) (EC 1.5.1.5). Genes: folD (EOE66_09315, A0A437RH23)
  (6R)-5,10-methenyltetrahydrofolate + H2O = (6R)-10-formyltetrahydrofolate + H(+) [RHEA:23700]
  (6R)-5,10-methylene-5,6,7,8-tetrahydrofolate + NADP(+) = (6R)-5,10-methenyltetrahydrofolate + NADPH [RHEA:22812]
